EMBL GEMs Stappia stellulata DSM 5886: Anaplerotic Reactions
Organism: Stappia stellulata DSM 5886
5 reactions and 7 genes.
The model file names no subsystems; reactions are grouped by the subsystem or pathway that their identifiers have in BiGG, VMH, KEGG or MetaCyc, so a group may be only a fragment of its pathway.

1. Malate synthase, EC 2.3.3.9
   Acetyl-CoA + Glyoxylate + H2O → Coenzyme A + H+ + L-Malate  (cytosol)
   Genes: WP_037547694.1

2. Malic enzyme (NADP), EC 1.1.1.40
   L-Malate + Nicotinamide adenine dinucleotide phosphate → CO2 + Nicotinamide adenine dinucleotide phosphate - reduced + Pyruvate  (cytosol)
   Genes: WP_029058144.1 or WP_029060177.1

3. Inorganic diphosphatase, EC 3.6.1.1
   H2O + Diphosphate → H+ + 2 Phosphate  (cytosol)
   Genes: WP_029057172.1 or WP_029058610.1 or WP_037545165.1

4. Inorganic triphosphatase, EC 3.6.1.25
   H2O + Inorganic triphosphate → H+ + Phosphate + Diphosphate  (cytosol)
   Genes: WP_029057172.1 or WP_037545165.1

5. Phosphoenolpyruvate carboxykinase, EC 4.1.1.49
   ATP + Oxaloacetate → ADP + CO2 + Phosphoenolpyruvate  (cytosol)
   Genes: WP_029057730.1

Genes: WP_037547694.1, WP_029058144.1, WP_029060177.1, WP_029057172.1, WP_029058610.1, WP_037545165.1, WP_029057730.1